A KEGG organism pathway
Organism: Paenibacillus protaetiae (Prokaryotes > Bacteria > Bacilli > Paenibacillus)
Genes are placed on KEGG's reference pathway by orthology. The organism may not use every step.

## Genes
* nth (ET464_06570): endonuclease III [K10773; EC 3.2.2.-, 4.2.99.18]
* ET464_13545: uracil-DNA glycosylase [K03648; EC 3.2.2.27]
* mutY (ET464_18710): A/G-specific adenine glycosylase [K03575; EC 3.2.2.31]
* mutM (ET464_06200): bifunctional DNA-formamidopyrimidine glycosylase/DNA-(apurinic or apyrimidinic site) lyase [K10563; EC 3.2.2.23, 4.2.99.18]
* mutM (ET464_09235): DNA-formamidopyrimidine glycosylase [K10563; EC 3.2.2.23, 4.2.99.18]
* ET464_15750: DNA-3-methyladenine glycosylase 2 family protein [K01247; EC 3.2.2.21]
* xth (ET464_12650): exodeoxyribonuclease III [K01142; EC 3.1.11.2]
* ET464_06195: deoxyribonuclease IV [K01151; EC 3.1.21.2]
* ET464_10300: deoxyribonuclease IV [K01151; EC 3.1.21.2]
* polA (ET464_09240): DNA polymerase I [K02335; EC 2.7.7.7]
* recJ (ET464_01095): single-stranded-DNA-specific exonuclease RecJ [K07462; EC 3.1.-.-]
* ligA (ET464_16925): NAD-dependent DNA ligase LigA [K01972; EC 6.5.1.2]

The pathway described above: Base excision repair - Paenibacillus protaetiae
KEGG pathway pprt03410
Class: Genetic Information Processing > Replication and repair
